Organism: Helianthus annuus. Proteins placed by automatic annotation (unreviewed entries).

Sub-pathway: prephenate from chorismate
Step 1 of 1: chorismate mutase (EC 5.4.99.5). Genes: HannXRQ_Chr15g0488421 (A0A251SEQ5), HannXRQ_Chr14g0448631 (A0A251SJK7), ATCM2 (HannXRQ_Chr09g0264081, A0A251U0J6), CM1 (HannXRQ_Chr07g0199531, A0A251UDR4)
  chorismate = prephenate [RHEA:13897]

Pathway: prephenate biosynthesis (metabolic intermediate biosynthesis) in Helianthus annuus.
